Organism: Streptomyces malaysiense. Proteins placed by automatic annotation (unreviewed entries).

Member: enoyl-[acyl-carrier-protein] reductase (NADH) (EC 1.3.1.9). Genes: VT52_015375 (A0A1J4Q230), VT52_011655 (A0A1J4Q2N3)
  a 2,3-saturated acyl-[ACP] + NAD(+) = a (2E)-enoyl-[ACP] + NADH + H(+) [RHEA:10240]

Pathway: mycolic acid biosynthesis (lipid metabolism) in Streptomyces malaysiense.
